Pathway: Nitrogen metabolism - Anaerolinea thermophila
KEGG pathway atm00910
Organism: Anaerolinea thermophila (Prokaryotes > Bacteria > Chloroflexota > Anaerolinea)
Genes are placed on KEGG's reference pathway by orthology. The organism may not use every step.
Class: Metabolism > Energy metabolism

## Reactions
  Nitrite => Nitric oxide. Nitric oxide + H2O + Ferricytochrome c <=> Nitrite + Ferrocytochrome c + H+ (R00783, EC 1.7.2.1). Catalysed by nitrite reductase (NO-forming) / hydroxylamine reductase: nirS (ANT_27710).
  Nitrite => Nitric oxide. Nitric oxide + H2O + Oxidized azurin <=> Nitrite + Reduced azurin + H+ (R00785, EC 1.7.2.1). Catalysed by nitrite reductase (NO-forming) / hydroxylamine reductase: nirS.
  Nitrite => Ammonia. Ammonia + 2 H2O + 6 Ferricytochrome c <=> Nitrite + 6 Ferrocytochrome c + 6 H+ (R05712, EC 1.7.2.2). Catalysed by nitrite reductase (cytochrome c-552): nrfA (ANT_29060); cytochrome c nitrite reductase small subunit: nrfH (ANT_29050).
  Carbamoyl phosphate => Carbamate. ATP + Carbamate <=> ADP + Carbamoyl phosphate (R01395, EC 2.7.2.2). Catalysed by carbamate kinase: ANT_01260.
  Ammonia => L-Glutamine. ATP + L-Glutamate + Ammonia <=> ADP + Orthophosphate + L-Glutamine (R00253, EC 6.3.1.2). Catalysed by glutamine synthetase: glnA (ANT_13030).
  L-Glutamate <=> Ammonia. L-Glutamate + NAD+ + H2O <=> 2-Oxoglutarate + Ammonia + NADH + H+ (R00243, EC 1.4.1.2). Catalysed by glutamate dehydrogenase: ANT_06270.
  L-Glutamate <=> Ammonia. L-Glutamate + NADP+ + H2O <=> 2-Oxoglutarate + Ammonia + NADPH + H+ (R00248, EC 1.4.1.13). Catalysed by glutamate synthase (NADPH) large chain: ANT_16260.
  L-Glutamine => L-Glutamate. 2 L-Glutamate + NADP+ <=> L-Glutamine + 2-Oxoglutarate + NADPH + H+ (R00114, EC 1.4.1.13). Catalysed by glutamate synthase (NADPH) large chain: ANT_16260.
  Hydroxylamine => Ammonia. Ammonia + NAD+ + H2O <=> Hydroxylamine + NADH + H+ (R00143, EC 1.7.99.1). Catalysed by nitrite reductase (NO-forming) / hydroxylamine reductase: nirS.
